Organism: Amanita thiersii Skay4041. Proteins placed by automatic annotation (unreviewed entries).

Sub-pathway: glycerone phosphate from glycerol (oxidative route)
Step 2 of 2: glycerone kinase (EC 2.7.1.29); triokinase (EC 2.7.1.28). Genes: AMATHDRAFT_65896 (A0A2A9NG11), AMATHDRAFT_80094 (A0A2A9NU39)
  dihydroxyacetone + ATP = dihydroxyacetone phosphate + ADP + H(+) [RHEA:15773]
  D-glyceraldehyde + ATP = D-glyceraldehyde 3-phosphate + ADP + H(+) [RHEA:13941]

Pathway: glycerol fermentation (polyol metabolism) in Amanita thiersii Skay4041.
